Organism: Thermocrinis ruber. Proteins placed by automatic annotation (unreviewed entries).

Sub-pathway: D-glycero-alpha-D-manno-heptose 7-phosphate and D-glycero-beta-D-manno-heptose 7-phosphate from sedoheptulose 7-phosphate
Step 1 of 1: D-sedoheptulose-7-phosphate isomerase (EC 5.3.1.28). Genes: gmhA (THERU_01010, W0DEK3)
  2 D-sedoheptulose 7-phosphate = D-glycero-alpha-D-manno-heptose 7-phosphate + D-glycero-beta-D-manno-heptose 7-phosphate [RHEA:27489]

Pathway: D-glycero-D-manno-heptose 7-phosphate biosynthesis (carbohydrate biosynthesis) in Thermocrinis ruber.
